A KEGG organism pathway
Organism: Seriola dumerili (greater amberjack) (Eukaryotes > Animals > Fishes > other Teleostei)
The steps and any description are KEGG's general ones. This genome's genes are matched to them by orthology.

[Reaction sequence 1 (genes listed for only part of it)]
Step 1: Heparan sulfate <=> (GlcA)2 (GlcN)1 (GlcNAc)1 (LIdoA)1 (S)4. Heparan sulfate + H2O <=> Heparan sulfate + G13034 (R07811, EC 3.2.1.166, 3.2.1.-). Catalysed by heparanase: hpse (111238027); heparanase 2: hpse2 (111235152).
Step 2: (GlcA)2 (GlcN)1 (GlcNAc)1 (LIdoA)1 (S)4 => (GlcA)2 (GlcN)1 (GlcNAc)1 (LIdoA)1 (S)3. G13034 + H2O <=> G13035 + Sulfate (R07812, EC 3.1.6.13). Catalysed by iduronate 2-sulfatase: ids (111226708).
Step 3: (GlcA)2 (GlcN)1 (GlcNAc)1 (LIdoA)1 (S)3 => (GlcA)2 (GlcN)1 (GlcNAc)1 (S)3. G13035 + H2O <=> G13036 + L-Iduronic acid (R07813, EC 3.2.1.76). Catalysed by L-iduronidase: idua (111228761).
Step 4: (GlcA)2 (GlcN)1 (GlcNAc)1 (S)3 => (GlcA)2 (GlcN)1 (GlcNAc)1 (S)2. G13036 + H2O <=> G13037 + Sulfate (R07814, EC 3.10.1.1). Catalysed by N-sulfoglucosamine sulfohydrolase: sgsh (111229298).
Step 5: (GlcA)2 (GlcN)1 (GlcNAc)1 (S)2 => (GlcA)2 (GlcNAc)2 (S)2. Acetyl-CoA + G13037 <=> CoA + G13038 (R07815, EC 2.3.1.78). Catalysed by heparan-alpha-glucosaminide N-acetyltransferase: si:dkey-192p21.6 (111220771), hgsnat (111231551).
Step 6: (GlcA)2 (GlcNAc)2 (S)2 => (GlcA)2 (GlcNAc)1 (S)2. G13038 + H2O <=> G13039 + N-Acetyl-D-glucosamine (R07816, EC 3.2.1.50). Catalysed by alpha-N-acetylglucosaminidase: naglu (111237094).
Step 7: (GlcA)2 (GlcNAc)1 (S)2 => (GlcA)2 (GlcNAc)1 (S)1. Reaction R07817. No gene is listed for this step.
Step 8: (GlcA)2 (GlcNAc)1 (S)1 => (GlcA)1 (GlcNAc)1 (S)1. G13040 + H2O <=> G09660 + D-Glucuronate (R07818, EC 3.2.1.31). Catalysed by beta-glucuronidase: gusb (111222159).
Step 9: (GlcA)1 (GlcNAc)1 (S)1 => (GlcA)1 (GlcNAc)1. G09660 + H2O <=> G02632 + Sulfate (R07819, EC 3.1.6.14). Catalysed by N-acetylglucosamine-6-sulfatase: gnsa (111224796), gnsb (111239659).

[Reaction sequence 2 (genes listed for only part of it)]
Step 1: Keratan sulfate => (Gal)2 (GlcNAc)2 (S)3. Reaction R07805. No gene is listed for this step.
Step 2: (Gal)2 (GlcNAc)2 (S)3 => (Gal)2 (GlcNAc)2 (S)2. G01945 + H2O <=> G01977 + Sulfate (R07806, EC 3.1.6.4). Catalysed by N-acetylgalactosamine-6-sulfatase: galns (111238375).
Step 3: (Gal)2 (GlcNAc)2 (S)2 => (Gal)1 (GlcNAc)2 (S)2. G01977 + H2O <=> G13073 + D-Galactose (R07807, EC 3.2.1.23). Catalysed by beta-galactosidase: glb1 (111236624).
Step 4: (Gal)1 (GlcNAc)2 (S)2 => (Gal)1 (GlcNAc)2 (S)1. G13073 + H2O <=> G13074 + Sulfate (R07808, EC 3.1.6.14). Catalysed by N-acetylglucosamine-6-sulfatase: gnsa, gnsb.
Step 5: (Gal)1 (GlcNAc)2 (S)1 => (Gal)1 (GlcNAc)1 (S)1. G13074 + H2O <=> G01391 + N-Acetyl-D-glucosamine (R07809, EC 3.2.1.52). Catalysed by hexosaminidase: hexa (111228623), hexb (111239397).
Alternative to steps 4-5: (Gal)1 (GlcNAc)2 (S)2 => (Gal)1 (GlcNAc)1 (S)1. G13073 + H2O <=> G01391 + N-Acetyl-D-glucosamine 6-sulfate (R07810, EC 3.2.1.52). Catalysed by hexosaminidase: hexa, hexb.

[Reaction sequence 3 (genes listed for only part of it)]
Step 1: Dermatan sulfate => (GalNAc)2 (GlcA)1 (LIdoA)1 (S)3. Reaction R07820. No gene is listed for this step.
Step 2: (GalNAc)2 (GlcA)1 (LIdoA)1 (S)3 => (GalNAc)2 (GlcA)1 (LIdoA)1 (S)2. G13041 + H2O <=> G13042 + Sulfate (R07821, EC 3.1.6.13). Catalysed by iduronate 2-sulfatase: ids.
Step 3: (GalNAc)2 (GlcA)1 (LIdoA)1 (S)2 => (GalNAc)2 (GlcA)1 (S)2. G13042 + H2O <=> G12336 + L-Iduronic acid (R07822, EC 3.2.1.76). Catalysed by L-iduronidase: idua.
Step 4: (GalNAc)2 (GlcA)1 (S)2 => (GalNAc)2 (GlcA)1 (S)1. G12336 + H2O <=> G13043 + Sulfate (R07823, EC 3.1.6.12). Catalysed by arylsulfatase B: arsb (111239020).
Step 5: (GalNAc)2 (GlcA)1 (S)1 => DWA-2. G13043 + H2O <=> DWA-2 + N-Acetylgalactosamine (R07824, EC 3.2.1.35). Catalysed by hyaluronoglucosaminidase: hyal2a (111222871), hyal1 (111222903), hyal2b (111222919), 111224583, hyal3 (111230722), si:dkey-72l14.3 (111230732), hyal4 (111235955), hyal6 (111235956), 111235987, 111236009.

[Further reactions]
(GalNAc)2 (GlcA)1 (S)2 => DWA-2. G12336 + H2O <=> DWA-2 + N-Acetylgalactosamine 4-sulfate (R07825, EC 3.2.1.35). Catalysed by hyaluronoglucosaminidase: hyal2a, hyal1, hyal2b, 111224583, hyal3, si:dkey-72l14.3, hyal4, hyal6, 111235987, 111236009.
Hyaluronic acid => (GlcA)2 (GlcNAc)2. Hyaluronic acid + H2O <=> Hyaluronic acid + G00526 (R10905, EC 3.2.1.35). Catalysed by hyaluronoglucosaminidase: hyal2a, hyal1, hyal2b, 111224583, hyal3, si:dkey-72l14.3, hyal4, hyal6, 111235987, 111236009.
(GlcA)2 (GlcNAc)2 => (GlcA)1 (GlcNAc)2. G00526 + H2O <=> G00711 + D-Glucuronate (R10830, EC 3.2.1.31). Catalysed by beta-glucuronidase: gusb.

Name of this pathway: Glycosaminoglycan degradation - Seriola dumerili (greater amberjack)
KEGG pathway sdu00531
Class: Metabolism > Glycan biosynthesis and metabolism

[Modules complete in this genome]
Dermatan sulfate degradation (M00076)
Chondroitin sulfate degradation (M00077)
Heparan sulfate degradation (M00078)
Keratan sulfate degradation (M00079)
